Organism: Coprococcus comes FDAARGOS 1339, genome GCF_016904155.1 (Clostridia); 2 of 33 orthologous groups of one pathway present.

- Rpl7Ae, Ribosomal protein L7Ae (RNA K-turn-binding protein) (COG1358): I6K69_RS16120 (WP_008369309.1, 102 aa)
- RPL14A, Ribosomal protein L14E/L6E/L27E (COG2163): I6K69_RS12695 (WP_022220187.1, 86 aa)
Not found in this genome: RPP1A (COG2058), RPL13 (COG4352), RPL15A (COG1632), RPL18A (COG1727), RPL19A (COG2147), RPL20A (COG2157), RPL21A (COG2139), RPL24A (COG2075), RPL30E (COG1911), RPL31A (COG2097), Rpl32e (COG1717), RPL34A (COG2174), Rpl35A (COG2451), RPL43A (COG1997), RPL37A (COG2126), RPL39 (COG2167), RPL40A (COG1552), RPL42A (COG1631), RPS3A (COG1890), RPS4A (COG1471), RPS6A (COG2125), RPS8A (COG2007), RPS17A (COG1383), RPS19A (COG2238), RPS24A (COG2004), RPS25 (COG4901), RPS26B (COG4830), RPS27ae (COG1998), RPS27A (COG2051), RPS28A (COG2053), RPS30 (COG4919)

Pathway or system: Archaeal ribosomal proteins.
